Organism: Marchantia polymorpha
Source: MapMan bin assignment (PLAZA 5.0)

Genes assigned to this bin (1):
- Mapoly0019s0035

MapMan bin: Protein modification > phosphorylation > protein aspartate phosphatase superfamily > FCP phosphatase families > subcluster J phosphatase
Identifier: 18.4.26.1.8
Parent bin: Protein modification > phosphorylation > protein aspartate phosphatase superfamily > FCP phosphatase families
